Organism: Marchantia polymorpha
Source: MapMan bin assignment (MapMan store resource 538)

Genes assigned to this bin (1):
- mapoly0108s0012

MapMan bin: Protein modification > lipidation > Cys-linked S-acylation > group-B protein S-acyltransferase activities > protein S-acyltransferase
Identifier: 18.3.3.2.4
Parent bin: Protein modification > lipidation > Cys-linked S-acylation > group-B protein S-acyltransferase activities
